Protein biosynthesis > ribosome biogenesis > rRNA biosynthesis > ITS2 rRNA removal > polynucleotide kinase (GRC3)
Aquilegia oxysepala, MapMan bin assignment (PLAZA 5.0)

Identifier: 17.1.1.9.2
Parent bin: Protein biosynthesis > ribosome biogenesis > rRNA biosynthesis > ITS2 rRNA removal

Genes assigned to this bin (1):
- Aqoxy3G03184
